AMP biosynthesis via salvage pathway in Planococcus citreus

Class: Purine metabolism. Proteins placed by automatic annotation (unreviewed entries).

Sub-pathway: AMP from ADP
Step 1 of 1: adenylate kinase (EC 2.7.4.3). Genes: adk (DFR62_3349, A0A497YEY1)
  AMP + ATP = 2 ADP [RHEA:12973]

Sub-pathway: AMP from adenine
Step 1 of 1: adenine phosphoribosyltransferase (EC 2.4.2.7). Genes: apt (DFR62_1994, A0A497YH55)
  AMP + diphosphate = 5-phospho-alpha-D-ribose 1-diphosphate + adenine [RHEA:16609]
